Organism: Petunia axillaris
Source: MapMan bin assignment (PLAZA 5.0)

Genes assigned to this bin (1):
- Peaxi162Scf00007g01230

MapMan bin: Protein translocation > peroxisome > importomer translocation system > receptor monoubiquitination system > membrane anchor component Pex22
Identifier: 23.4.1.3.3
Parent bin: Protein translocation > peroxisome > importomer translocation system > receptor monoubiquitination system
